# Ribosome biogenesis in eukaryotes - Sorghum bicolor (sorghum)
KEGG pathway sbi03008
Organism: Sorghum bicolor (sorghum) (Eukaryotes > Plants > Monocots > Grass family)
The steps and any description are KEGG's general ones. This genome's genes are matched to them by orthology.
Class: Genetic Information Processing > Translation

Ribosomes are the cellular factories responsible for making proteins. In eukaryotes, ribosome biogenesis involves the production and correct assembly of four rRNAs and about 80 ribosomal proteins. It requires hundreds of factors not present in the mature particle. In the absence of these proteins, ribosome biogenesis is stalled and cell growth is terminated even under optimal growth conditions. The primary pre-rRNA transcript is assembled into the 90S pre-ribosome, which contains both 40S and 60S assembly factors. Within this complex, the pre-rRNA is cleaved. pre-60S ribosomes are subjected to several sequential processing steps in the nucleoplasm involving numerous assembly intermediates before it is exported to the cytoplasm and matured into the 60S ribosomal subunit. The pre-40S ribosome is matured to the small ribosomal subunit in the cytoplasm by cleavage.

Genes:
110431830: putative casein kinase II subunit beta-4 [K03115]
110432853: putative casein kinase II subunit beta-4 isoform X1 [K03115]
110436372: casein kinase II subunit beta-1-like isoform X1 [K03115]
8081615: casein kinase II subunit alpha [K03097; EC 2.7.11.1]
8083977: casein kinase II subunit alpha [K03097; EC 2.7.11.1]
8085835: casein kinase II subunit alpha-2 [K03097; EC 2.7.11.1]
8073495: nucleolar protein 6 [K14544]
8071739: multiple RNA-binding domain-containing protein 1 isoform X1 [K14545]
8081109: uncharacterized protein LOC8081109 [K14546]
8059937: U3 small nucleolar RNA-associated protein 4 [K14548]
110437405: protein SLOW WALKER 1 [K14549]
8075108: uncharacterized protein At3g06530 isoform X1 [K14550]
8070134: WD repeat-containing protein 75 [K14552]
8065620: U3 small nucleolar RNA-associated protein 18 homolog [K14553]
8065621: U3 small nucleolar RNA-associated protein 18 homolog [K14553]
8078766: U3 small nucleolar RNA-associated protein 18 homolog [K14553]
8058405: U3 small nucleolar RNA-associated protein 21 homolog [K14554]
8071089: transducin beta-like protein 3 [K14555]
8085468: WD repeat-containing protein 3 isoform X1 [K14556]
8054505: U3 small nucleolar RNA-associated protein 6 homolog [K14557]
8082990: periodic tryptophan protein 2 homolog [K14558]
8070913: U3 small nucleolar ribonucleoprotein protein MPP10 [K14559]
8083005: U3 small nucleolar ribonucleoprotein protein MPP10 [K14559]
8061490: U3 small nucleolar ribonucleoprotein protein IMP3 [K14560]
8070276: U3 small nucleolar ribonucleoprotein protein IMP3 [K14560]
8065136: U3 small nucleolar ribonucleoprotein protein IMP4 [K14561]
8067854: U3 small nucleolar ribonucleoprotein protein IMP4 [K14561]
8059696: probable mediator of RNA polymerase II transcription subunit 36b [K14563; EC 2.1.1.-]
8065563: LOW QUALITY PROTEIN: probable mediator of RNA polymerase II transcription subunit 36b [K14563; EC 2.1.1.-]
8072268: nucleolar protein 56 [K14564]
8082289: nucleolar protein 56 [K14564]
110431124: probable nucleolar protein 5-2 [K14565]
8076471: uncharacterized protein LOC8076471 [K14565]
8079815: probable nucleolar protein 5-2 [K14565]
8078864: NHP2-like protein 1 [K12845]
8085664: NHP2-like protein 1 [K12845]
8072420: H/ACA ribonucleoprotein complex subunit 4 [K11131; EC 5.4.99.-]
8079384: H/ACA ribonucleoprotein complex subunit 4 [K11131; EC 5.4.99.-]
8071740: H/ACA ribonucleoprotein complex subunit 2-like protein [K11129]
8076388: H/ACA ribonucleoprotein complex subunit 2-like protein [K11129]
8071965: putative H/ACA ribonucleoprotein complex subunit 1-like protein 1 [K11128]
8066838: H/ACA ribonucleoprotein complex subunit 3-like protein [K11130]
8072480: H/ACA ribonucleoprotein complex subunit 3-like protein [K11130]
8069177: rRNA-processing protein FCF1 homolog [K14566]
8083648: U3 small nucleolar RNA-associated protein 14 [K14567]
8076240: ribosomal RNA small subunit methyltransferase nep-1 [K14568; EC 2.1.1.260]
8077752: ribosomal RNA small subunit methyltransferase nep-1 [K14568; EC 2.1.1.260]
8082348: LOW QUALITY PROTEIN: ribosome biogenesis protein BMS1 homolog [K14569]
8083812: RNA cytidine acetyltransferase 1 [K14521; EC 2.3.1.-]
8063749: probable RNA 3'-terminal phosphate cyclase-like protein [K11108]
8077505: uncharacterized protein LOC8077505 isoform X1 [K01164; EC 3.1.26.5]
110431010: uncharacterized protein LOC110431010 [K03538; EC 3.1.26.5]
8061802: uncharacterized protein LOC8061802 [K03538; EC 3.1.26.5]
8064976: probable ribonuclease P/MRP protein subunit POP5 [K03537; EC 3.1.26.5]
8077605: ribonuclease P protein subunit p25-like protein [K14525; EC 3.1.26.5]
8072894: uncharacterized protein LOC8072894 isoform X1 [K03539; EC 3.1.26.5]
8079950: uncharacterized protein LOC8079950 isoform X1 [K03539; EC 3.1.26.5]
110429827: small RNA degrading nuclease 5 isoform X1 [K14570; EC 3.1.-.-]
8068490: small RNA degrading nuclease 1 [K14570; EC 3.1.-.-]
8077814: oligoribonuclease [K13288; EC 3.1.-.-]
8085812: 5'-3' exoribonuclease 3 [K12619; EC 3.1.13.-]
110430935: nucleolar GTP-binding protein 1-like [K06943]
8065497: uncharacterized protein LOC8065497 isoform X1 [K06943]
8074422: nucleolar GTP-binding protein 1 isoform X1 [K06943]
8080848: nucleolar GTP-binding protein 1 [K06943]
8082288: nuclear/nucleolar GTPase 2 [K14537]
8064537: guanine nucleotide-binding protein-like NSN1 isoform X1 [K14538]
8067906: cell division control protein 48 homolog C [K14571]
8077000: midasin [K14572]
8081230: RNA-binding protein 28 [K14573]
8068218: RNA-binding protein NOB1 [K11883]
110433845: GTP-binding nuclear protein Ran-2-like [K07936]
8082248: GTP-binding nuclear protein Ran-3 [K07936]
8083787: GTP-binding nuclear protein Ran-2 [K07936]
8084813: GTP-binding nuclear protein Ran-1 [K07936]
8057329: protein EXPORTIN 1A isoform X1 [K14290]
8059248: protein EXPORTIN 1A isoform X1 [K14290]
110434060: 60S ribosomal export protein NMD3-like [K07562]
8055149: 60S ribosomal export protein NMD3 [K07562]
8078117: eukaryotic translation initiation factor 6-2 [K03264]
8080656: eukaryotic translation initiation factor 6-2 [K03264]
8068519: ribosome maturation protein SBDS [K14574]
8057224: uncharacterized protein LOC8057224 [K14536; EC 3.6.5.-]
8064232: elongation factor-like GTPase 1 [K14536; EC 3.6.5.-]
8071482: GTPase LSG1-2 [K14539; EC 3.6.1.-]
8057928: adenylate kinase isoenzyme 6 homolog [K18532; EC 2.7.4.3]
8060614: serine/threonine-protein kinase RIO1 [K07178; EC 2.7.11.1]
8073903: serine/threonine-protein kinase rio2 [K07179; EC 2.7.11.1]
8077396: serine/threonine-protein kinase rio2 isoform X2 [K07179; EC 2.7.11.1]
SobiCr004 (4549144): 5S ribosomal RNA [K28351]
SobiCr005 (4549207): 5S ribosomal RNA [K28351]
